Pathway: Aminoacyl-tRNA biosynthesis - Larus michahellis (yellow-legged gull)
KEGG pathway lmic00970
Organism: Larus michahellis (yellow-legged gull) (Eukaryotes > Animals > Birds > other Neoaves)
Derived from the reference map by orthology, which does not show that the pathway is active here.
Only part of this genome's gene assignments is listed here.
Class: Genetic Information Processing > Translation

[Reactions]
L-Tyrosine => L-Tyrosyl-tRNA(Tyr). ATP + L-Tyrosine + tRNA(Tyr) <=> AMP + Diphosphate + L-Tyrosyl-tRNA(Tyr) (R02918, EC 6.1.1.1). Catalysed by tyrosyl-tRNA synthetase: YARS1 (141733247), YARS2 (141741867).
L-Arginine => L-Arginyl-tRNA(Arg). ATP + L-Arginine + tRNA(Arg) <=> AMP + Diphosphate + L-Arginyl-tRNA(Arg) (R03646, EC 6.1.1.19). Catalysed by arginyl-tRNA synthetase: RARS2 (141741171), RARS1 (141750056).
L-Asparagine => L-Asparaginyl-tRNA(Asn). ATP + L-Asparagine + tRNA(Asn) <=> AMP + Diphosphate + L-Asparaginyl-tRNA(Asn) (R03648, EC 6.1.1.22). Catalysed by asparaginyl-tRNA synthetase: NARS1 (141736376), NARS2 (141737547).
L-Asparaginyl-tRNA(Asn) => L-Aspartyl-tRNA(Asn). L-Asparaginyl-tRNA(Asn) + L-Glutamate + Orthophosphate + ADP <=> L-Aspartyl-tRNA(Asn) + L-Glutamine + ATP + H2O (R04212, EC 6.3.5.6). Catalysed by aspartyl-tRNA(Asn)/glutamyl-tRNA(Gln) amidotransferase subunit A: QRSL1 (141741108); aspartyl-tRNA(Asn)/glutamyl-tRNA(Gln) amidotransferase subunit B: GATB (141744214); aspartyl-tRNA(Asn)/glutamyl-tRNA(Gln) amidotransferase subunit C: GATC (141750973).
L-Cysteine => L-Cysteinyl-tRNA(Cys). ATP + L-Cysteine + tRNA(Cys) <=> AMP + Diphosphate + L-Cysteinyl-tRNA(Cys) (R03650, EC 6.1.1.16). Catalysed by cysteinyl-tRNA synthetase: CARS2 (141732468), CARS1 (141742725).
L-Glutamine => Glutaminyl-tRNA. ATP + L-Glutamine + tRNA(Gln) <=> AMP + Diphosphate + Glutaminyl-tRNA (R03652, EC 6.1.1.18). Catalysed by glutaminyl-tRNA synthetase: QARS1 (141749553).
Glutaminyl-tRNA => L-Glutamyl-tRNA(Gln). Glutaminyl-tRNA + L-Glutamate + Orthophosphate + ADP <=> L-Glutamyl-tRNA(Gln) + L-Glutamine + ATP + H2O (R03905, EC 6.3.5.7). Catalysed by aspartyl-tRNA(Asn)/glutamyl-tRNA(Gln) amidotransferase subunit A: QRSL1; aspartyl-tRNA(Asn)/glutamyl-tRNA(Gln) amidotransferase subunit B: GATB; aspartyl-tRNA(Asn)/glutamyl-tRNA(Gln) amidotransferase subunit C: GATC.
Glycine => Glycyl-tRNA(Gly). ATP + Glycine + tRNA(Gly) <=> AMP + Diphosphate + Glycyl-tRNA(Gly) (R03654, EC 6.1.1.14). Catalysed by glycyl-tRNA synthetase: GARS1 (141738583).
L-Histidine => L-Histidyl-tRNA(His). ATP + L-Histidine + tRNA(His) <=> AMP + Diphosphate + L-Histidyl-tRNA(His) (R03655, EC 6.1.1.21). Catalysed by histidyl-tRNA synthetase: 141750076, HARS1 (141750077).
L-Isoleucine => L-Isoleucyl-tRNA(Ile). ATP + L-Isoleucine + tRNA(Ile) <=> AMP + Diphosphate + L-Isoleucyl-tRNA(Ile) (R03656, EC 6.1.1.5). Catalysed by isoleucyl-tRNA synthetase: IARS2 (141740490), IARS1 (141749539).
L-Leucine => L-Leucyl-tRNA. ATP + L-Leucine + tRNA(Leu) <=> AMP + Diphosphate + L-Leucyl-tRNA (R03657, EC 6.1.1.4). Catalysed by leucyl-tRNA synthetase: LARS2 (141738979), LARS1 (141750070).
L-Lysine => L-Lysyl-tRNA. ATP + L-Lysine + tRNA(Lys) <=> AMP + Diphosphate + L-Lysyl-tRNA (R03658, EC 6.1.1.6). Catalysed by lysyl-tRNA synthetase, class II: KARS1 (141741667).
L-Methionine => L-Methionyl-tRNA. ATP + L-Methionine + tRNA(Met) <=> AMP + Diphosphate + L-Methionyl-tRNA (R03659, EC 6.1.1.10). Catalysed by methionyl-tRNA synthetase: MARS1 (141733862), MARS2 (141748146).
L-Methionyl-tRNA + 10-Formyltetrahydrofolate <=> Tetrahydrofolate + N-Formylmethionyl-tRNA (R03940, EC 2.1.2.9). Catalysed by methionyl-tRNA formyltransferase: MTFMT (141748750).
L-Phenylalanine => L-Phenylalanyl-tRNA(Phe). ATP + L-Phenylalanine + tRNA(Phe) <=> AMP + Diphosphate + L-Phenylalanyl-tRNA(Phe) (R03660, EC 6.1.1.20). Catalysed by phenylalanyl-tRNA synthetase alpha chain: FARSA (141734783), FARS2 (141739204); phenylalanyl-tRNA synthetase beta chain: FARSB (141745464).
L-Proline => L-Prolyl-tRNA(Pro). ATP + L-Proline + tRNA(Pro) <=> AMP + Diphosphate + L-Prolyl-tRNA(Pro) (R03661, EC 6.1.1.15). Catalysed by prolyl-tRNA synthetase: PARS2 (141747189); bifunctional glutamyl/prolyl-tRNA synthetase: EPRS1 (141740489).
L-Serine => L-Seryl-tRNA(Ser). ATP + L-Serine + tRNA(Ser) <=> AMP + Diphosphate + L-Seryl-tRNA(Ser) (R03662, EC 6.1.1.11). Catalysed by seryl-tRNA synthetase: SARS1 (141733687).
L-Threonine => L-Threonyl-tRNA(Thr). ATP + L-Threonine + tRNA(Thr) <=> AMP + Diphosphate + L-Threonyl-tRNA(Thr) (R03663, EC 6.1.1.3). Catalysed by threonyl-tRNA synthetase: TARS2 (141734489), TARS1 (141735879), TARS3 (141748881).
L-Tryptophan => L-Tryptophanyl-tRNA(Trp). ATP + L-Tryptophan + tRNA(Trp) <=> AMP + Diphosphate + L-Tryptophanyl-tRNA(Trp) (R03664, EC 6.1.1.2). Catalysed by tryptophanyl-tRNA synthetase: WARS1 (141742230), WARS2 (141745499).
L-Aspartate => L-Aspartyl-tRNA(Asp). tRNA(Asp) + L-Aspartate + ATP <=> L-Aspartyl-tRNA(Asp) + Diphosphate + AMP (R05577, EC 6.1.1.12). Catalysed by aspartyl-tRNA synthetase: DARS2 (141748087); aspartyl-tRNA synthetase: DARS1 (141746851).
L-Glutamate => L-Glutamyl-tRNA(Glu). tRNA(Glu) + L-Glutamate + ATP <=> L-Glutamyl-tRNA(Glu) + Diphosphate + AMP (R05578, EC 6.1.1.17). Catalysed by glutamyl-tRNA synthetase: EARS2 (141747366); bifunctional glutamyl/prolyl-tRNA synthetase: EPRS1.
L-Serine => L-Seryl-tRNA(Sec). ATP + L-Serine + tRNA(Sec) <=> AMP + Diphosphate + L-Seryl-tRNA(Sec) (R08218, EC 6.1.1.11). Catalysed by seryl-tRNA synthetase: SARS1.
L-Seryl-tRNA(Sec) => O-Phosphoseryl-tRNA(Sec). L-Seryl-tRNA(Sec) + ATP <=> O-Phosphoseryl-tRNA(Sec) + ADP (R08223, EC 2.7.1.164). Catalysed by O-phosphoseryl-tRNA(Sec) kinase: PSTK (141745381).
O-Phosphoseryl-tRNA(Sec) => L-Selenocysteinyl-tRNA(Sec). O-Phosphoseryl-tRNA(Sec) + Selenophosphoric acid + H2O <=> L-Selenocysteinyl-tRNA(Sec) + 2 Orthophosphate (R08224, EC 2.9.1.2). Catalysed by O-phospho-L-seryl-tRNASec:L-selenocysteinyl-tRNA synthase: SEPSECS (141743483).
